# Progesterone-mediated oocyte maturation - Caloenas nicobarica (Nicobar pigeon)
KEGG pathway cnic04914
Organism: Caloenas nicobarica (Nicobar pigeon) (Eukaryotes > Animals > Birds > other Neoaves)
Projected from a reference pathway through KEGG orthologs, so not all of it need apply to this organism.
Only part of this genome's gene assignments is listed here.
Class: Organismal Systems > Endocrine system

Xenopus oocytes are naturally arrested at G2 of meiosis I. Exposure to either insulin/IGF-1 or the steroid hormone progesterone breaks this arrest and induces resumption of the two meiotic division cycles and maturation of the oocyte into a mature, fertilizable egg. This process is termed oocyte maturation. The transition is accompanied by an increase in maturation promoting factor (MPF or Cdc2/cyclin B) which precedes germinal vesicle breakdown (GVBD). Most reports point towards the Mos-MEK1-ERK2 pathway [where ERK is an extracellular signal-related protein kinase, MEK is a MAPK/ERK kinase and Mos is a p42(MAPK) activator] and the polo-like kinase/CDC25 pathway as responsible for the activation of MPF in meiosis, most likely triggered by a decrease in cAMP.

[Interactions and regulation (reference wiring, genes placed by orthology)]
* SPDYA activates CDK1 and CDK2.
* Progesterone activates PGR.
* PGR activates PIK3CB group (PIK3CB, PIK3CA, PIK3CD, PIK3R2, PIK3R1, PIK3R3) and MAPK10 group (MAPK10, MAPK8, MAPK9, MAPK11, MAPK13, MAPK14, MAPK12).
* GNAI2/GNAI3/135987648 [GNAI] inhibits ADCY1 group (ADCY1, ADCY2, ADCY3, ADCY5, ADCY6, ADCY7, ADCY8, ADCY9).
* ADCY1 group is linked to PRKACB via 3',5'-Cyclic AMP.
* AURKA activates CPEB2 group (CPEB2, CPEB3, CPEB1, CPEB4) by phosphorylation.
* HSP90AA1 activates MOS.
* MOS activates MAP2K1 by phosphorylation.
* MAP2K1 activates MAPK1 by phosphorylation.
* MAPK1 activates RPS6KA3 group (RPS6KA3, RPS6KA2, RPS6KA6, RPS6KA1) by phosphorylation.
* RPS6KA3 group activates BUB1 by phosphorylation.
* BUB1 acts indirectly on MAD1L1/MAD2L1/MAD2L2.
* MAD1L1/MAD2L1/MAD2L2 inhibits FZR1.
* FZR1 acts indirectly on ANAPC1 group (ANAPC1, ANAPC2, CDC27, ANAPC4, ANAPC5, CDC16, ANAPC7, CDC23, ANAPC10, ANAPC11, CDC26, ANAPC13, ANAPC15, ANAPC16).
* PLK1 activates CDC25B/CDC25A by phosphorylation.
* CDC25B/CDC25A activates CDK1 by dephosphorylation.
* INS activates IGF1R.
* IGF1R acts indirectly on PIK3CB group and KRAS.
* PIK3CB group is linked to AKT3/AKT1/AKT2 via Phosphatidylinositol-3,4,5-trisphosphate/1-Phosphatidyl-1D-myo-inositol 3,4-bisphosphate.
* AKT3/AKT1/AKT2 activates PDE3B by phosphorylation.
* KRAS activates BRAF/RAF1.
* IGF1 activates IGF1R.
* CCNB1 binds CDK1.

[Genes]
* PIK3CB (135991326): phosphatidylinositol-4,5-bisphosphate 3-kinase catalytic subunit alpha/beta/delta [K00922; EC 2.7.1.153]
* PIK3CA (135991656): phosphatidylinositol-4,5-bisphosphate 3-kinase catalytic subunit alpha/beta/delta [K00922; EC 2.7.1.153]
* PIK3CD (135997453): phosphatidylinositol-4,5-bisphosphate 3-kinase catalytic subunit alpha/beta/delta [K00922; EC 2.7.1.153]
* CDK1 (135990981): cyclin-dependent kinase 1 [K02087; EC 2.7.11.22, 2.7.11.23]
* BUB1 (135987464): checkpoint serine/threonine-protein kinase [K02178; EC 2.7.11.1]
* CDK2 (136000449): cyclin-dependent kinase 2 [K02206; EC 2.7.11.22]
* MAD2L1 (135988666): mitotic spindle assembly checkpoint protein MAD2 [K02537]
* CPEB2 (135988316): cytoplasmic polyadenylation element-binding protein [K02602]
* CPEB3 (135991024): cytoplasmic polyadenylation element-binding protein [K02602]
* CPEB1 (135992441): cytoplasmic polyadenylation element-binding protein [K02602]
* CPEB4 (135994028): cytoplasmic polyadenylation element-binding protein [K02602]
* PIK3R2 (135999029): phosphoinositide-3-kinase regulatory subunit alpha/beta/delta [K02649]
* PIK3R1 (136001334): phosphoinositide-3-kinase regulatory subunit alpha/beta/delta [K02649]
* PIK3R3 (136001359): phosphoinositide-3-kinase regulatory subunit alpha/beta/delta [K02649]
* ANAPC1 (135986756): anaphase-promoting complex subunit 1 [K03348]
* ANAPC2 (135996424): anaphase-promoting complex subunit 2 [K03349]
* CDC27 (135997961): anaphase-promoting complex subunit 3 [K03350]
* ANAPC4 (135988325): anaphase-promoting complex subunit 4 [K03351]
* ANAPC5 (135995277): anaphase-promoting complex subunit 5 [K03352]
* CDC16 (135987881): anaphase-promoting complex subunit 6 [K03353]
* ANAPC7 (135995425): anaphase-promoting complex subunit 7 [K03354]
* CDC23 (135993770): anaphase-promoting complex subunit 8 [K03355]
* ANAPC10 (135988625): anaphase-promoting complex subunit 10 [K03357]
* ANAPC11 (135996134): anaphase-promoting complex subunit 11 [K03358]
* CDC26 (135996558): anaphase-promoting complex subunit 12 [K03359]
* FZR1 (135999191): cell division cycle 20-like protein 1, cofactor of APC complex [K03364]
* HSP90AA1 (135989194): molecular chaperone HtpG [K04079]
* PRKACB (136001592): protein kinase A [K04345; EC 2.7.11.11]
* BRAF (136003124): B-Raf proto-oncogene serine/threonine-protein kinase [K04365; EC 2.7.11.1]
* RAF1 (135993157): RAF proto-oncogene serine/threonine-protein kinase [K04366; EC 2.7.11.1]
* MOS (135986156): proto-oncogene serine/threonine-protein kinase mos [K04367; EC 2.7.11.1]
* MAP2K1 (135992383): mitogen-activated protein kinase kinase 1 [K04368; EC 2.7.12.2]
* MAPK1 (135995149): mitogen-activated protein kinase 1/3 [K04371; EC 2.7.11.24]
* RPS6KA3 (135985676): ribosomal protein S6 kinase alpha-1/2/3/6 [K04373; EC 2.7.11.1]
* RPS6KA2 (135986470): ribosomal protein S6 kinase alpha-1/2/3/6 [K04373; EC 2.7.11.1]
* RPS6KA6 (135993624): ribosomal protein S6 kinase alpha-1/2/3/6 [K04373; EC 2.7.11.1]
* RPS6KA1 (135997867): ribosomal protein S6 kinase alpha-1/2/3/6 [K04373; EC 2.7.11.1]
* MAPK10 (135987959): mitogen-activated protein kinase 8/9/10 (c-Jun N-terminal kinase) [K04440; EC 2.7.11.24]
* MAPK8 (135990614): mitogen-activated protein kinase 8/9/10 (c-Jun N-terminal kinase) [K04440; EC 2.7.11.24]
* MAPK9 (135993717): mitogen-activated protein kinase 8/9/10 (c-Jun N-terminal kinase) [K04440; EC 2.7.11.24]
* MAPK11 (135984398): p38 MAP kinase [K04441; EC 2.7.11.24]
* MAPK13 (135996989): p38 MAP kinase [K04441; EC 2.7.11.24]
* MAPK14 (135997224): p38 MAP kinase [K04441; EC 2.7.11.24]
* MAPK12 (136003280): p38 MAP kinase [K04441; EC 2.7.11.24]
* AKT3 (135987259): RAC serine/threonine-protein kinase [K04456; EC 2.7.11.1]
* AKT1 (135989099): RAC serine/threonine-protein kinase [K04456; EC 2.7.11.1]
* AKT2 (136001055): RAC serine/threonine-protein kinase [K04456; EC 2.7.11.1]
* INS (135989883): insulin [K04526]
* 135987648: guanine nucleotide-binding protein G(i) subunit alpha [K04630]
* GNAI2 (135992949): guanine nucleotide-binding protein G(i) subunit alpha [K04630]
* GNAI3 (135996934): guanine nucleotide-binding protein G(i) subunit alpha [K04630]
* IGF1R (135992360): insulin-like growth factor 1 receptor [K05087; EC 2.7.10.1]
* IGF1 (135996768): insulin-like growth factor 1 [K05459]
* CDC25B (135988034): M-phase inducer phosphatase 2 [K05866; EC 3.1.3.48]
* CCNB1 (136002060): G2/mitotic-specific cyclin-B1 [K05868]
* CCNA2 (135988140): cyclin-A [K06627]
* CCNA1 (136000671): cyclin-A [K06627]
* PLK1 (135994230): polo-like kinase 1 [K06631; EC 2.7.11.21]
* CDC25A (135985674): M-phase inducer phosphatase 1 [K06645; EC 3.1.3.48]
* MAD1L1 (135994178): mitotic spindle assembly checkpoint protein MAD1 [K06679]
* KRAS (135999385): GTPase KRas [K07827]
* ADCY1 (135985386): adenylate cyclase 1 [K08041; EC 4.6.1.1]
* ADCY2 (135985496): adenylate cyclase 2 [K08042; EC 4.6.1.1]
* ADCY3 (135987118): adenylate cyclase 3 [K08043; EC 4.6.1.1]
* ADCY5 (135990183): adenylate cyclase 5 [K08045; EC 4.6.1.1]
* ADCY6 (136000482): adenylate cyclase 6 [K08046; EC 4.6.1.1]
* ADCY7 (135991880): adenylate cyclase 7 [K08047; EC 4.6.1.1]
* ADCY8 (135984927): adenylate cyclase 8 [K08048; EC 4.6.1.1]
* ADCY9 (135994598): adenylate cyclase 9 [K08049; EC 4.6.1.1]
* PGR (135987342): progesterone receptor [K08556]
* SPDYA (135987664): speedy [K08694]
* STK10 (135994015): serine/threonine kinase 10 [K08837; EC 2.7.11.1]
* AURKA (135994795): aurora kinase A [K11481; EC 2.7.11.1]
* ANAPC13 (135991301): anaphase-promoting complex subunit 13 [K12456]
* PDE3B (135989306): cGMP-inhibited 3',5'-cyclic phosphodiesterase B [K13296; EC 3.1.4.17]
* MAD2L2 (135997333): mitotic spindle assembly checkpoint protein MAD2B [K13728]
* CCNB2 (135992750): G2/mitotic-specific cyclin-B2 [K21770]
* CCNB3 (135993670): G2/mitotic-specific cyclin-B3 [K21771]
* ANAPC15 (135988931): anaphase-promoting complex subunit 15 [K25228]
* ANAPC16 (135990839): anaphase-promoting complex subunit 16 [K25229]
